Crown root development

Organism: Populus trichocarpa
Source: Plant Reactome R-PTI-9030680

Inferred computationally, by protein orthology, from the curated rice pathway; names of forms and residue numbers follow that pathway's proteins.

Parent pathway: Root structure development

Steps (the source gives no order; links and order are inferred where one step's product is used by another):

Step 1. Expression of CRL6
Outputs: Homologues of CRL6
Compartment: nucleoplasm
Where:
  Homologues of CRL6 = any of LOC18093999, LOC7479205
Followed by: step 2

Step 2. Expression of IAA6
Outputs: Homologues of OsIAA18 - Auxin-responsive Aux/IAA gene family member (LOC_OS05G44810)
Compartment: nucleoplasm
Positive regulators: Homologues of CRL6
Where:
  Homologues of OsIAA18 - Auxin-responsive Aux/IAA gene family member (LOC_OS05G44810) = any of LOC7475101, LOC7461936

Step 3. Expression of FSM
Outputs: Homologues of FSM
Compartment: nucleoplasm
Where:
  Homologues of FSM = any of LOC18096468, LOC7472465

Participating genes (6): LOC18093999, LOC18096468, LOC7461936, LOC7472465, LOC7475101, LOC7479205